RNA processing > mRNA silencing > miRNA pathway > miRNA biogenesis > DCL1-HYL1 miRNA biogenesis complex > endoribonuclease component DCL1
Spirodela polyrhiza, MapMan bin assignment (MapMan store resource 545)

Identifier: 16.5.2.1.1.1
Parent bin: RNA processing > mRNA silencing > miRNA pathway > miRNA biogenesis > DCL1-HYL1 miRNA biogenesis complex

Genes assigned to this bin (1):
- spipo1g0078500
